Organism: Marchantia polymorpha
Source: MapMan bin assignment (PLAZA 5.0)

Shuttling factor (1):
Mapoly0002s0249

Shuttling factor (1):
Mapoly0030s0110

Shuttling factor (1):
Mapoly0065s0073

MapMan bin: Protein homeostasis > ubiquitin-proteasome system > membrane-associated protein degradation > ER-associated protein degradation (ERAD) > delivery to proteasome
Identifier: 19.2.4.2.4
Parent bin: Protein homeostasis > ubiquitin-proteasome system > membrane-associated protein degradation > ER-associated protein degradation (ERAD)
Child terms with annotated genes: Protein homeostasis > ubiquitin-proteasome system > membrane-associated protein degradation > ER-associated protein degradation (ERAD) > delivery to proteasome > ubiquitin shuttling factor (RAD23) (1); Protein homeostasis > ubiquitin-proteasome system > membrane-associated protein degradation > ER-associated protein degradation (ERAD) > delivery to proteasome > ubiquitin shuttling factor (DDI1) (1); Protein homeostasis > ubiquitin-proteasome system > membrane-associated protein degradation > ER-associated protein degradation (ERAD) > delivery to proteasome > ubiquitin shuttling factor (DSK2) (1)
